EMBL GEMs Paraburkholderia sprentiae WSM5005: Amino acids and related molecules
Organism: Paraburkholderia sprentiae WSM5005
10 reactions and 5 genes.
The model file names no subsystems; reactions are grouped by the subsystem or pathway that their identifiers have in BiGG, VMH, KEGG or MetaCyc, so a group may be only a fragment of its pathway.

1. D alanyl aminopeptidase, EC 3.4.13.22
   D-Alanyl-D-alanine + H2O -> 2 D-Alanine  (extracellular space)
   Genes: WP_027198592.1

2. Dihydroxy acid dehydratase  2 3 dihydroxy 3 methylpentanoate
   (R)-2,3-Dihydroxy-3-methylpentanoate -> H2O + R 2 Oxo 3 methylpentanoate  (cytosol)
   Genes: WP_027195760.1

3. Isoleucine dehydrogenase, EC 1.4.1.20, 1.4.1.9
   H2O + L-Isoleucine + NAD+ <-> H+ + NADH + Ammonium + R 2 Oxo 3 methylpentanoate  (cytosol)

4. Histidinol phosphate transaminase, EC 2.6.1.9
   L-Glutamate + 3-(Imidazol-4-yl)-2-oxopropyl phosphate -> 2-Oxoglutarate + H+ + L-Histidinol phosphate  (cytosol)
   Genes: WP_027198438.1

5. Methylmalonate semialdehyde dehydrogenase  acylating
   CoA + NAD+ + S Methylmalonate semialdehyde -> CO2 + NADH + Propanoyl-CoA  (cytosol)

6. 5 deoxyribos 5 ylhomocysteinase, EC 4.4.1.21
   H2O + S-Ribosyl-L-homocysteine -> L-Homocysteine + D-Ribose  (cytosol)

7. L methionine R oxide reductase  trdrd
   Reduced thioredoxin + L methionine R oxide -> H2O + L-Methionine + Oxidized thioredoxin  (cytosol)
   Genes: WP_027197691.1

8. L methionine R oxide  H2O2
   Hydrogen peroxide + L-Methionine -> H2O + L methionine R oxide  (cytosol)
   Genes: WP_027197691.1

9. L methionine S oxide reductase  H2O2
   Hydrogen peroxide + L-Methionine -> H2O + L Methionine S oxide  (cytosol)
   Genes: WP_027196293.1

10. L methionine S oxide reductase  trdrd, EC 1.8.4.13, 1.8.4.14
   Reduced thioredoxin + L Methionine S oxide -> H2O + L-Methionine + Oxidized thioredoxin  (cytosol)
   Genes: WP_027196293.1

Genes: WP_027198592.1, WP_027195760.1, WP_027198438.1, WP_027197691.1, WP_027196293.1